NAD(+) biosynthesis in Lutibacter profundi

Class: Cofactor biosynthesis. Proteins placed by automatic annotation (unreviewed entries).

Sub-pathway: iminoaspartate from L-aspartate (oxidase route)
Step 1 of 1: L-aspartate oxidase (EC 1.4.3.16). Genes: Lupro_05930 (A0A109RNR0)
  L-aspartate + O2 = iminosuccinate + H2O2 [RHEA:25876]

Sub-pathway: quinolinate from iminoaspartate
Step 1 of 1: quinolinate synthase (EC 2.5.1.72). Genes: nadA (Lupro_05925, A0A0X8G670)
  iminosuccinate + dihydroxyacetone phosphate = quinolinate + phosphate + 2 H2O + H(+) [RHEA:25888]

Sub-pathway: nicotinate D-ribonucleotide from quinolinate
Step 1 of 1: nicotinate-nucleotide diphosphorylase (carboxylating) (EC 2.4.2.19). Genes: Lupro_03460 (A0A0X8G5C0)
  nicotinate beta-D-ribonucleotide + CO2 + diphosphate = quinolinate + 5-phospho-alpha-D-ribose 1-diphosphate + 2 H(+) [RHEA:12733]

Sub-pathway: deamido-NAD(+) from nicotinate D-ribonucleotide
Step 1 of 1: nicotinate-nucleotide adenylyltransferase (EC 2.7.7.18). Genes: nadD (Lupro_09635, A0A0X8G7M2)
  nicotinate beta-D-ribonucleotide + ATP + H(+) = deamido-NAD(+) + diphosphate [RHEA:22860]

Sub-pathway: NAD(+) from deamido-NAD(+) (L-Gln route)
Step 1 of 1: NAD(+) synthase (glutamine-hydrolyzing) (EC 6.3.5.1). Genes: nadE (Lupro_06530, A0A0X8G8U0)
  deamido-NAD(+) + L-glutamine + ATP + H2O = L-glutamate + AMP + diphosphate + NAD(+) + H(+) [RHEA:24384]
